Cysteine and methionine metabolism in Microvirga mediterraneensis
Subsystem of 2754695.3 (emmamglass/ProbioticsAndWomensHealth), a genome-scale metabolic model of Microvirga mediterraneensis. It holds 29 reactions and 47 genes.
The model file names no subsystems; reactions are grouped by the subsystem or pathway that their identifiers have in BiGG, VMH, KEGG or MetaCyc, so a group may be only a fragment of its pathway.
The model names genes by KEGG entries, such as moc:BB934_14045. These are probably homologs, not this organism's own genes.

- (2R)-3-Sulfolactate + NAD <-> NADH + H+ + 3-Sulfopyruvate in the cytosol. (R)-2-hydroxyacid:NAD+ oxidoreductase (EC 1.1.1.272, 1.1.1.337), encoded by moc:BB934_14045 or chit:FW415_08115.
- L-Cysteate + 2-Oxoglutarate <-> 3-Sulfopyruvate + L-Glutamate in the cytosol. L-Cysteate:2-oxoglutarate aminotransferase (EC 2.6.1.1), encoded by pmut:DPM13_18890 or thep:DYI95_001560 or mico:GDR74_13955 or ngl:RG1141_CH33320 or kcr:Kcr_1206 or nev:NTE_01950.
- 3-Sulfinoalanine + 2-Oxoglutarate <-> 3-Sulfinopyruvate + L-Glutamate in the cytosol. 3-Sulfino-L-Alanine:2-Oxoglutarate Aminotransferase (EC 2.6.1.1), encoded by pmut:DPM13_18890 or thep:DYI95_001560 or mico:GDR74_13955 or ngl:RG1141_CH33320 or kcr:Kcr_1206 or nev:NTE_01950.
- Mercaptopyruvate + L-Glutamate <-> L-Cysteine + 2-Oxoglutarate in the cytosol. CGT (EC 2.6.1.1, 2.6.1.3), encoded by pmut:DPM13_18890 or thep:DYI95_001560 or mico:GDR74_13955 or ngl:RG1141_CH33320 or kcr:Kcr_1206 or nev:NTE_01950.
- 4-methylthio 2-oxobutyrate + L-Glutamate <-> 2-Oxoglutarate + L-Methionine in the cytosol. 2-keto-4-methylthiobutyrate transamination (EC 2.6.1.5, 2.6.1.57), encoded by moc:BB934_09140.
- L-Methionine + H2O + ATP -> Phosphate + PPi + S-Adenosyl-L-methionine + H+ in the cytosol. Methionine Adenosyltransferase (EC 2.5.1.6), encoded by moc:BB934_12590.
- DNA cytosine + S-Adenosyl-L-methionine <-> DNA 5-methylcytosine + S-Adenosyl-homocysteine + H+ in the cytosol. DNA (cytosine-5-)-methyltransferase (EC 2.1.1.37), encoded by oan:Oant_0230 or plh:VT85_23895 or gle:CJD39_08640 or dsw:QR90_05065 or splm:BXU08_11505.
- H2O + S-Adenosyl-homocysteine <-> Homocysteine + Adenosine in the cytosol. ADENOSYLHOMOCYSTEINASE-RXN (EC 3.3.1.1), encoded by osp:Odosp_1429 or miv:C4E04_19470.
- 5-Methyltetrahydrofolate + Homocysteine <-> L-Methionine + Tetrahydrofolate in the cytosol. 5-Methyltetrahydrofolate:L-homocysteine S-methyltransferase (EC 2.1.1.13), encoded by daa:AKL17_2636 or spon:HME9304_02260 or moc:BB934_18980.
- H2O + L-Methionine -> MTTL + NH3 + 2-Oxobutyrate in the cytosol. L-Methionine methanethiol-lyase (deaminating) (EC 4.4.1.11), encoded by moc:BB934_20285.
- H2O + L-Methionine + trdox <-> L-Methionine S-oxide + trdrd in the cytosol. L-methionine:oxidized-thioredoxin S-oxidoreductase (EC 1.8.4.13, 1.8.4.14), encoded by moc:BB934_07175.
- S-Adenosyl-L-methionine + Homocysteine -> S-Adenosyl-homocysteine + L-Methionine + H+ in the cytosol. S-Adenosyl-L-methionine:L-homocysteine S-methyltransferase (EC 2.1.1.10), encoded by moc:BB934_22070.
- S-Adenosyl-L-methionine + H+ -> CO2 + S-Adenosylmethioninamine in the cytosol. Adenosylmethionine Decarboxylase (EC 4.1.1.50), encoded by miv:C4E04_10510.
- S-Adenosylmethioninamine + Putrescine <-> H+ + 5-Methylthioadenosine + Spermidine in the cytosol. Putrescine Aminopropyltransferase (EC 2.5.1.16), encoded by miv:C4E04_10505 or pmw:B2K_12945.
- Spermine + H+ + 5-Methylthioadenosine <-> Spermidine + S-Adenosylmethioninamine in the cytosol. S-Adenosylmethioninamine:Spermidine 3-Aminopropyltransferase (EC 2.5.1.16, 2.5.1.22), encoded by miv:C4E04_10505 or pmw:B2K_12945.
- O-Acetyl-L-homoserine + L-Cysteine -> Acetate + H+ + Cystathionine in the cytosol. O-Acetyl-L-Homoserine Succinate-Lyase (Adding Cysteine) (EC 2.5.1.48), encoded by moc:BB934_14570.
- L-Cysteine + O-Succinyl-L-homoserine -> (2R)-2-azaniumyl-4-{[(2R)-2-azaniumyl-2-carboxylatoethyl]sulfanyl}butanoate + Succinate + H+ in the cytosol. O-Succinylhomoserine (Thiol)-Lyase (EC 2.5.1.48, 4.2.99.9), encoded by moc:BB934_14570.
- H2O + (2R)-2-azaniumyl-4-{[(2R)-2-azaniumyl-2-carboxylatoethyl]sulfanyl}butanoate -> NH3 + Pyruvate + Homocysteine in the cytosol. Beta-cystathionase (EC 4.4.1.8), encoded by moc:BB934_25435.
- L-Cystine + H2O <-> Thiocysteine + NH3 + Pyruvate in the cytosol. L-Cystine L-Cysteine-Lyase (Deaminating) (EC 4.4.1.1, 4.4.1.8), encoded by moc:BB934_25435 or moc:BB934_02755.
- Sulfite + Mercaptopyruvate <-> Pyruvate + H2S2O3 in the cytosol. 3-Mercaptopyruvate:cyanide sulfurtransferase (EC 2.8.1.2), encoded by moc:BB934_25460.
- H2O + L-Cysteine -> NH3 + Pyruvate + H+ + H2S in the cytosol. L-Cysteine Hydrogen-Sulfide-Lyase (Deaminating; Pyruvate-Forming) (EC 4.1.99.1, 4.4.1.1, 4.4.1.28), encoded by moc:BB934_25435 or moc:BB934_02755.
- H2S + O-Acetyl-L-serine -> Acetate + L-Cysteine in the cytosol. Cysteine Synthase (EC 2.5.1.47, 2.5.1.65), encoded by miv:C4E04_00280 or moc:BB934_21125 or pfla:Pflav_073950 or moc:BB934_11035 or hsi:BOX17_00680 or moc:BB934_11435.
- H2S + O-Acetyl-L-homoserine -> Homocysteine + Acetate in the cytosol. O-Acetyl-L-Homoserine:Hydrogen Sulfide S-(3-Amino-3-Carboxypropyl)Transferase (EC 2.5.1.49, 4.2.99.10), encoded by mgy:MGMSRv2__0393 or mico:GDR74_10020.
- methylthioribose-1-phosphate + Adenine -> 5-Methylthioadenosine + Phosphate in the cytosol. S-Methyl-5'-Thioadenosine:Phosphate S-Methyl-5-Thio-Alpha-D-Ribosyl-Transferase (EC 2.4.2.28), encoded by moc:BB934_18115 or tmr:Tmar_1098 or thef:E1B22_09150.
- L-Homoserine + Succinyl-CoA -> CoA + O-Succinyl-L-homoserine in the cytosol. Homoserine O-Succinyltransferase (EC 2.3.1.46), encoded by moc:BB934_14500 or ssyi:EKG83_28255 or alus:STSP2_00095.
- O-Succinyl-L-homoserine + H2O -> NH3 + Succinate + H+ + 2-Oxobutyrate in the cytosol. METBALT-RXN (EC 2.5.1.48, 4.3.1.-), encoded by moc:BB934_14570.
- Acetyl-CoA + L-Homoserine -> CoA + O-Acetyl-L-homoserine in the cytosol. Acetyl-CoA:L-homoserine O-acetyltransferase (EC 2.3.1.31), encoded by moc:BB934_14500 or ssyi:EKG83_28255 or alus:STSP2_00095.
- L-Serine <-> Dehydroalanine + H2O in the cytosol. L-Serine hydro-lyase (deaminating) (EC 4.3.1.17), encoded by moc:BB934_24310.
- Acetyl-CoA + L-Serine <-> CoA + O-Acetyl-L-serine in the cytosol. Serine Acetyltransferase (EC 2.3.1.30), encoded by ada:A5CPEGH6_15870 or moc:BB934_20650.